MapMan bin: External stimuli response > toxic compounds > arsenic > arsenate reductase (ACR2)
Species: Oryza sativa ssp. japonica
Database: MapMan bin assignment (PLAZA 5.0)
Identifier: 26.7.2.1
Parent bin: External stimuli response > toxic compounds > arsenic

Genes assigned to this bin (2):
- LOC4349283 (arsenate reductase 2.1-like)
- LOC4331335 (arsenate reductase 2.2-like)
